Organism: Nitrospira japonica. Proteins placed by automatic annotation (unreviewed entries).

Sub-pathway: L-valine from pyruvate
Step 1 of 4: acetolactate synthase (EC 2.2.1.6). Genes: ilvH (NSJP_2013, A0A1W1I5C8)
  2 pyruvate + H(+) = (2S)-2-acetolactate + CO2 [RHEA:25249]
Step 2 of 4: ketol-acid reductoisomerase (NADP(+)) (EC 1.1.1.86); ketol-acid reductoisomerase [NAD(P)(+)] (EC 1.1.1.383). Genes: ilvC (NSJP_2014, A0A1W1I5B1)
  (2R)-2,3-dihydroxy-3-methylbutanoate + NADP(+) = (2S)-2-acetolactate + NADPH + H(+) [RHEA:22068]
  (2R,3R)-2,3-dihydroxy-3-methylpentanoate + NADP(+) = (S)-2-ethyl-2-hydroxy-3-oxobutanoate + NADPH + H(+) [RHEA:13493]
Step 3 of 4: dihydroxy-acid dehydratase (EC 4.2.1.9). Genes: ilvD (NSJP_0227, A0A1W1I0J2)
  (2R)-2,3-dihydroxy-3-methylbutanoate = 3-methyl-2-oxobutanoate + H2O [RHEA:24809]
  (2R,3R)-2,3-dihydroxy-3-methylpentanoate = (S)-3-methyl-2-oxopentanoate + H2O [RHEA:27694]
Step 4 of 4: branched-chain-amino-acid transaminase (EC 2.6.1.42). Genes: ilvE (NSJP_2111, A0A1W1I631)
  L-leucine + 2-oxoglutarate = 4-methyl-2-oxopentanoate + L-glutamate [RHEA:18321]
  L-valine + 2-oxoglutarate = 3-methyl-2-oxobutanoate + L-glutamate [RHEA:24813]
  L-isoleucine + 2-oxoglutarate = (S)-3-methyl-2-oxopentanoate + L-glutamate [RHEA:24801]

Pathway: L-valine biosynthesis (amino-acid biosynthesis) in Nitrospira japonica.
